One subsystem of EMBL GEMs Indibacter alkaliphilus LW1, a genome-scale metabolic model of Indibacter alkaliphilus LW1: 4 reactions and 4 genes.
The model file names no subsystems; reactions are grouped by the subsystem or pathway that their identifiers have in BiGG, VMH, KEGG or MetaCyc, so a group may be only a fragment of its pathway.

1. L-alanine dehydrogenase, EC 1.4.1.1
   L-Alanine + H2O + NAD+ → H+ + NADH + Ammonium + Pyruvate  (cytosol)
   Genes: WP_009035234.1

2. PUTA3, EC 1.2.1.88
   L-Glutamate 5-semialdehyde + H2O + NAD+ → L-Glutamate + 2 H+ + NADH  (cytosol)
   Genes: WP_009034633.1

3. Ornithine transacetylase, EC 2.3.1.35
   N2-Acetyl-L-ornithine + L-Glutamate ⇌ N-Acetyl-L-glutamate + Ornithine  (cytosol)
   Genes: WP_009034877.1 or WP_016254847.1

4. Phosphoserine:homoserine phosphotransferase
   L-Homoserine + O-Phospho-L-serine → O-Phospho-L-homoserine + L-Serine  (cytosol)

Genes: WP_009035234.1, WP_009034877.1, WP_016254847.1, WP_009034633.1

Subsystem: Amino Acid Metabolism